# Vesicle trafficking > endocytic trafficking > ESCRT-mediated sorting > ESCRT-III complex > associated component VPS46/CHMP1

Organism: Aquilegia oxysepala
Source: MapMan bin assignment (PLAZA 5.0)

Genes assigned to this bin (2):
- Aqoxy3G00395
- Aqoxy3G03908

Identifier: 22.4.1.3.5
Parent bin: Vesicle trafficking > endocytic trafficking > ESCRT-mediated sorting > ESCRT-III complex
